HGS: predicted functional interactions
Reactome functional interaction network. Organism: Homo sapiens.

HGS has a predicted functional interaction (classifier score) with ACTN4 (0.93), DLG4 (0.91), GGA1 (0.93), GGA3 (0.91), HAP1 (0.91), NTRK2 (0.91), NUP62 (0.88), PTPN23 (0.95), STX12 (0.91), TOM1 (0.94), TRIM3 (0.91).